Folate transport and metabolism - Streptomyces coeruleorubidus
KEGG pathway scoe04981
Organism: Streptomyces coeruleorubidus (Prokaryotes > Bacteria > Actinomycetota > Streptomyces)
Genes are placed on KEGG's reference pathway by orthology. The organism may not use every step.
Class: Organismal Systems > Digestive system

[Genes]
CP976_18655: 5-formyltetrahydrofolate cyclo-ligase [K01934; EC 6.3.3.2]
CP976_02320: serine hydroxymethyltransferase [K00600; EC 2.1.2.1]
CP976_26860: glycine hydroxymethyltransferase [K00600; EC 2.1.2.1]
CP976_29480: serine hydroxymethyltransferase [K00600; EC 2.1.2.1]
CP976_30165: serine hydroxymethyltransferase [K00600; EC 2.1.2.1]
CP976_34100: homocysteine S-methyltransferase [K00547; EC 2.1.1.10]
metH (CP976_09370): methionine synthase [K00548; EC 2.1.1.13]
